tRNA modification in Xanthomonas campestris pv. campestris ATCC 33913

Genome GCF_000007145.1 (Gammaproteobacteria); 38 of 67 orthologous groups present.

- DusA, tRNA-dihydrouridine synthase (COG0042; EC 1.3.1.91): XCC_RS03960 (WP_011035999.1, 332 aa), XCC_RS20450 (WP_011039017.1, 335 aa)
  (1) 5,6-dihydrouridine(20) in tRNA + NADP(+) = uridine(20) in tRNA + NADPH + H(+). (2) 5,6-dihydrouridine(20) in tRNA + NAD(+) = uridine(20) in tRNA + NADH + H(+)
- MiaA, tRNA A37 N6-isopentenylltransferase MiaA (COG0324; EC 2.5.1.75): XCC_RS08950 (WP_011036892.1, 327 aa)
  adenosine(37) in tRNA + dimethylallyl diphosphate = N(6)-dimethylallyladenosine(37) in tRNA + diphosphate
- MiaB, tRNA A37 methylthiotransferase MiaB (COG0621; EC 2.8.4.3): XCC_RS12110 (WP_011037471.1, 485 aa), XCC_RS13325 (WP_011037694.1, 457 aa)
  N(6)-dimethylallyladenosine(37) in tRNA + (sulfur carrier)-SH + AH2 + 2 S-adenosyl-L-methionine = 2-methylsulfanyl-N(6)-dimethylallyladenosine(37) in tRNA + (sulfur carrier)-H + 5'-deoxyadenosine + L-methionine + A + S-adenosyl-L-homocysteine + 2 H(+)
- TsaB, tRNA A37 threonylcarbamoyladenosine modification protein TsaB (COG1214): XCC_RS15175 (WP_011038052.1, 239 aa)
- TsaC, tRNA A37 threonylcarbamoyladenosine synthetase subunit TsaC/SUA5/YrdC (COG0009; EC 2.7.7.87): XCC_RS19450 (WP_011038838.1, 187 aa)
  L-threonine + hydrogencarbonate + ATP = L-threonylcarbamoyladenylate + diphosphate + H2O
- TsaD, tRNA A37 threonylcarbamoyltransferase TsaD (COG0533; EC 2.3.1.234): XCC_RS19770 (WP_011038897.1, 354 aa)
  L-threonylcarbamoyladenylate + adenosine(37) in tRNA = N(6)-L-threonylcarbamoyladenosine(37) in tRNA + AMP + H(+)
- TsaE, tRNA A37 threonylcarbamoyladenosine biosynthesis protein TsaE (COG0802): XCC_RS11975 (WP_011037444.1, 166 aa)
- TcdA, tRNA A37 threonylcarbamoyladenosine dehydratase (COG1179): XCC_RS07420 (WP_011036615.1, 276 aa)
- Bud32, tRNA A37 threonylcarbamoyltransferase component Bud32 (COG3642): XCC_RS20045 (WP_019238054.1, 219 aa)
- TrmB, tRNA G46 N7-methylase TrmB (COG0220; EC 2.1.1.33): XCC_RS16350 (WP_011038258.1, 261 aa)
  guanosine(46) in tRNA + S-adenosyl-L-methionine = N(7)-methylguanosine(46) in tRNA + S-adenosyl-L-homocysteine
- TrmD, tRNA G37 N-methylase TrmD (COG0336; EC 2.1.1.228): XCC_RS06245 (WP_011036398.1, 252 aa)
  guanosine(37) in tRNA + S-adenosyl-L-methionine = N(1)-methylguanosine(37) in tRNA + S-adenosyl-L-homocysteine + H(+)
- MnmA, tRNA U34 2-thiouridine synthase MnmA/TrmU, contains the PP-loop ATPase domain (COG0482; EC 2.8.1.13): XCC_RS10205 (WP_011037128.1, 378 aa)
  S-sulfanyl-L-cysteinyl-[protein] + uridine(34) in tRNA + AH2 + ATP = 2-thiouridine(34) in tRNA + L-cysteinyl-[protein] + A + AMP + diphosphate + H(+)
- MnmE, tRNA U34 5-carboxymethylaminomethyl modifying GTPase MnmE/TrmE (COG0486): XCC_RS22005 (WP_011039299.1, 446 aa)
- MnmG, tRNA U34 5-carboxymethylaminomethyl modifying enzyme MnmG/GidA (COG0445): XCC_RS01965 (WP_011035631.1, 634 aa)
- PcnB, tRNA nucleotidyltransferase/poly(A) polymerase (COG0617; EC 2.7.7.72): XCC_RS09210 (WP_011036939.1, 455 aa), XCC_RS17650 (WP_011038505.1, 410 aa)
  a tRNA precursor + 2 CTP + ATP = a tRNA with a 3' CCA end + 3 diphosphate
- QueA, S-adenosylmethionine:tRNA-ribosyltransferase-isomerase (queuine synthetase) (COG0809; EC 2.4.99.17): XCC_RS12375 (WP_011037521.1, 356 aa)
  7-aminomethyl-7-carbaguanosine(34) in tRNA + S-adenosyl-L-methionine = epoxyqueuosine(34) in tRNA + adenine + L-methionine + 2 H(+)
- QueC, 7-cyano-7-deazaguanine synthase (queuosine biosynthesis) (COG0603; EC 6.3.4.20): XCC_RS15625 (WP_011038130.1, 224 aa)
  7-carboxy-7-carbaguanine + NH4(+) + 2 ATP = 7-cyano-7-carbaguanine + 2 AMP + 2 diphosphate + 2 H(+)
- QueD, 6-pyruvoyl-tetrahydropterin synthase (COG0720; EC 4.1.2.50): XCC_RS03050 (WP_008576903.1, 117 aa)
  7,8-dihydroneopterin 3'-triphosphate + H2O = 6-carboxy-5,6,7,8-tetrahydropterin + triphosphate + acetaldehyde + 2 H(+)
- QueE, 7-carboxy-7-deazaguanine synthase NrdG/QueE (COG0602; EC:4.3.99.3): XCC_RS15630 (WP_011038131.1, 227 aa)
  6-carboxy-5,6,7,8-tetrahydropterin + H(+) = 7-carboxy-7-carbaguanine + NH4(+)
- QueFC, NADPH-dependent 7-cyano-7-deazaguanine reductase QueF, C-terminal domain (COG0780; EC 1.7.1.13): XCC_RS19605 (WP_011038866.1, 271 aa)
  7-aminomethyl-7-carbaguanine + 2 NADP(+) = 7-cyano-7-carbaguanine + 2 NADPH + 3 H(+)
- QueG, Epoxyqueuosine reductase QueG (queuosine biosynthesis) (COG1600; EC 1.17.99.6): XCC_RS11985 (WP_011037446.1, 355 aa)
  epoxyqueuosine(34) in tRNA + AH2 = queuosine(34) in tRNA + A + H2O
- SpoU, tRNA G18 (ribose-2'-O)-methylase SpoU (COG0566; EC 2.1.1.34): XCC_RS07940 (WP_011036704.1, 249 aa), XCC_RS16420 (WP_011038272.1, 300 aa)
  guanosine(18) in tRNA + S-adenosyl-L-methionine = 2'-O-methylguanosine(18) in tRNA + S-adenosyl-L-homocysteine + H(+)
- TadA, tRNA(Arg) A34 adenosine deaminase TadA (COG0590; EC 3.5.4.33): XCC_RS04230 (WP_011036053.1, 186 aa), XCC_RS11305 (WP_161963314.1, 151 aa), XCC_RS18080 (WP_011038585.1, 151 aa)
  adenosine(34) in tRNA + H2O + H(+) = inosine(34) in tRNA + NH4(+)
- RluF, tRNA(Tyr)-35 pseudouridylate synthase RluF (COG1187): XCC_RS01430 (WP_011035528.1, 187 aa), XCC_RS04850 (WP_011036151.1, 285 aa), XCC_RS11535 (WP_011037359.1, 492 aa), XCC_RS13695 (WP_011037770.1, 240 aa), XCC_RS15285 (WP_011038074.1, 236 aa), XCC_RS18850 (WP_011038721.1, 237 aa)
- Tgt, Queuine/archaeosine tRNA-ribosyltransferase (COG0343; EC 2.4.2.29): XCC_RS12370 (WP_011037520.1, 381 aa)
  7-aminomethyl-7-carbaguanine + guanosine(34) in tRNA = 7-aminomethyl-7-carbaguanosine(34) in tRNA + guanine
- TilS, tRNA(Ile)-lysidine synthase TilS/MesJ or tRNA-C32 2-thiocytidine synthase TtcA (COG0037; EC 6.3.4.19;EC 2.8.1.-): XCC_RS13490 (WP_043877886.1, 432 aa), XCC_RS21245 (WP_011039168.1, 300 aa)
  cytidine(34) in tRNA(Ile2) + L-lysine + ATP = lysidine(34) in tRNA(Ile2) + AMP + diphosphate + H(+)
- Trm4, tRNA-C34 or C48 C5-methylase Trm4/Trm9 (COG0144; EC:2.1.1.229;EC 2.1.1.-): XCC_RS19405 (WP_164923350.1, 436 aa)
  5-(carboxymethyl)uridine(34) in tRNA + S-adenosyl-L-methionine = 5-(2-methoxy-2-oxoethyl)uridine(34) in tRNA + S-adenosyl-L-homocysteine
- Trm7, tRNA-C32/G34 (ribose-2'-O)-methylase Trm7 (COG0293; EC 2.1.1.205): XCC_RS08935 (WP_012438562.1, 210 aa)
  cytidine(32)/guanosine(34) in tRNA + 2 S-adenosyl-L-methionine = 2'-O-methylcytidine(32)/2'-O-methylguanosine(34) in tRNA + 2 S-adenosyl-L-homocysteine + 2 H(+)
- TrmA, tRNA/tmRNA/rRNA uracil-C5-methylase, TrmA/RlmC/RlmD family (COG2265; EC 2.1.1.35;EC 2.1.1.189;EC 2.1.1.190): XCC_RS06645 (WP_011036471.1, 444 aa)
  uridine(54) in tRNA + S-adenosyl-L-methionine = 5-methyluridine(54) in tRNA + S-adenosyl-L-homocysteine + H(+); uridine(747) in 23S rRNA + S-adenosyl-L-methionine = 5-methyluridine(747) in 23S rRNA + S-adenosyl-L-homocysteine + H(+); uridine(1939) in 23S rRNA + S-adenosyl-L-methionine = 5-methyluridine(1939) in 23S rRNA + S-adenosyl-L-homocysteine + H(+)
- TrmJ, tRNA-C32,U32 (ribose-2'-O)-methylase TrmJ or a related methyltransferase (COG0565; EC 2.1.1.200): XCC_RS11855 (WP_011037420.1, 258 aa)
  (1) cytidine(32) in tRNA + S-adenosyl-L-methionine = 2'-O-methylcytidine(32) in tRNA + S-adenosyl-L-homocysteine + H(+). (2) uridine(32) in tRNA + S-adenosyl-L-methionine = 2'-O-methyluridine(32) in tRNA + S-adenosyl-L-homocysteine + H(+)
- CmoB, tRNA-U34 carboxymethyltransferase CmoB (COG0500; EC 2.5.1.-): XCC_RS17450 (WP_011038464.1, 223 aa)
- CmoM, tRNA-U34 5-carboxymethoxyuridine methylase CmoM (COG2227; EC:2.1.1.-): XCC_RS03120 (WP_011035846.1, 764 aa), XCC_RS08750 (WP_011036853.1, 281 aa), XCC_RS11820 (WP_011037413.1, 239 aa)
- TapT, tRNA-U47 aminocarboxypropyltransferase TapT (COG1187; EC:2.5.1.25): XCC_RS01430 (WP_011035528.1, 187 aa), XCC_RS04850 (WP_011036151.1, 285 aa), XCC_RS11535 (WP_011037359.1, 492 aa), XCC_RS13695 (WP_011037770.1, 240 aa), XCC_RS15285 (WP_011038074.1, 236 aa), XCC_RS18850 (WP_011038721.1, 237 aa)
  a uridine in tRNA + S-adenosyl-L-methionine = a 3-[(3S)-3-amino-3-carboxypropyl]uridine in tRNA + S-methyl-5'-thioadenosine + H(+)
- TrmL, tRNA(Leu) C34 or U34 (ribose-2'-O)-methylase TrmL, contains SPOUT domain (COG0219; EC 2.1.1.207): XCC_RS01105 (WP_011035465.1, 158 aa)
  (1) cytidine(34) in tRNA + S-adenosyl-L-methionine = 2'-O-methylcytidine(34) in tRNA + S-adenosyl-L-homocysteine + H(+). (2) 5-carboxymethylaminomethyluridine(34) in tRNA(Leu) + S-adenosyl-L-methionine = 5-carboxymethylaminomethyl-2'-O-methyluridine(34) in tRNA(Leu) + S-adenosyl-L-homocysteine + H(+)
- Trm14, tRNA-G6 N2-methylase Trm14 (COG0116; EC 2.1.1.256): XCC_RS08075 (WP_011036729.1, 711 aa)
  guanosine(6) in tRNA + S-adenosyl-L-methionine = N(2)-methylguanosine(6) in tRNA + S-adenosyl-L-homocysteine + H(+)
- TruA, tRNA-U38,U39,U40 pseudouridine synthase TruA (COG0101; EC 5.4.99.12): XCC_RS13230 (WP_011037676.1, 257 aa)
  uridine(38/39/40) in tRNA = pseudouridine(38/39/40) in tRNA
- TruB, tRNA-U55 pseudouridine synthase TruB (COG0130; EC 5.4.99.25): XCC_RS13045 (WP_011037642.1, 308 aa)
  uridine(55) in tRNA = pseudouridine(55) in tRNA
- TruD, tRNA(Glu) U13 pseudouridine synthase TruD (COG0585; EC 5.4.99.27): XCC_RS08890 (WP_011036881.1, 367 aa)
  uridine(13) in tRNA = pseudouridine(13) in tRNA
Not found in this genome: MiaE (COG4445), Pcc1 (COG2892), Trm11 (COG1041), MnmC (COG4121), CCA1 (COG1746), Cgi121 (COG1617), Gcd14 (COG2519), Pus10 (COG1258), SEN2 (COG1676), SelU (COG2603), Tan1 (COG1818), Thg1 (COG4021), TiaS (COG1571), TmcA (COG1444), TmcAL (COG1323), Trl1 (COG5324), Trm5 (COG2520), TrmFO (COG1206), Dcm (COG0270), TrmK (COG2384), TrmN6 (COG4123), TrmO (COG1720), TrmR (COG4122), TrmY (COG1901), Trm1 (COG1867), Trm10 (COG2419), Tyw1 (COG0731), Tyw3 (COG1590),  (COG2117)
